Urea degradation in Rubellimicrobium mesophilum DSM 19309

Class: Nitrogen metabolism. Proteins placed by automatic annotation (unreviewed entries).

Sub-pathway: CO(2) and NH(3) from urea (urease route)
Step 1 of 1: urease (EC 3.5.1.5). Genes: ureB (Rumeso_04808, A0A017HEJ6), ureC (Rumeso_04807, A0A017HEZ0), ureA (Rumeso_04809, A0A017HFI7)
  urea + 2 H2O + H(+) = hydrogencarbonate + 2 NH4(+) [RHEA:20557]
